MapMan bin: RNA processing > pre-mRNA splicing > U12-type-intron-specific minor spliceosome > U11 small nuclear ribonucleoprotein particle (snRNP) > protein factor (U11-35K)
Species: Brassica napus
Database: MapMan bin assignment (PLAZA 5.0)
Identifier: 16.2.4.1.1
Parent bin: RNA processing > pre-mRNA splicing > U12-type-intron-specific minor spliceosome > U11 small nuclear ribonucleoprotein particle (snRNP)

Genes assigned to this bin (5):
C02p36260, A03p24220, C05p23560, C04p70380, C03p28850
